Pentose phosphate pathway in Advenella mimigardefordensis DPN7

Class: Carbohydrate degradation. Proteins placed by automatic annotation (unreviewed entries).

Sub-pathway: D-ribose 5-phosphate from D-ribulose 5-phosphate (non-oxidative stage)
Step 1 of 1: ribose-5-phosphate isomerase (EC 5.3.1.6). Genes: rpiA (MIM_c15130, W0PEU9)
  aldehydo-D-ribose 5-phosphate = D-ribulose 5-phosphate [RHEA:14657]

Sub-pathway: D-glyceraldehyde 3-phosphate and beta-D-fructose 6-phosphate from D-ribose 5-phosphate and D-xylulose 5-phosphate (non-oxidative stage)
Step 2 of 3: transaldolase (EC 2.2.1.2). Genes: tal (MIM_c26110, W0PD70)
  D-sedoheptulose 7-phosphate + D-glyceraldehyde 3-phosphate = D-erythrose 4-phosphate + beta-D-fructose 6-phosphate [RHEA:17053]
